Gut microbiome atlas model msp_0876: Terpenoid backbone biosynthesis
Organism: unclassified Oscillospiraceae (metagenomic species pangenome msp_0876)
16 reactions.
The model file names no subsystems; reactions are grouped by the subsystem or pathway that their identifiers have in BiGG, VMH, KEGG or MetaCyc, so a group may be only a fragment of its pathway.

1. (R)-Mevalonate:NAD+ oxidoreductase (CoA-acetylating) (rxn01500), EC 1.1.1.88
   2 NAD + CoA + Mevalonic acid <=> 2 NADH + 2 H+ + HMG-CoA  (cytosol)

2. ATP:(R)-5-phosphomevalonate phosphotransferase (rxn02322), EC 2.7.4.2
   ATP + 5-phosphomevalonate <=> ADP + 5-diphosphomevalonate  (cytosol)

3. ATP:(R)-5-diphosphomevalonate carboxy-lyase (dehydrating) (rxn00829), EC 4.1.1.33
   ATP + 5-diphosphomevalonate => ADP + Phosphate + CO2 + Isopentenyldiphosphate  (cytosol)

4. Isopentenyl-diphosphate delta3-delta2-isomerase (rxn00830), EC 5.3.3.2
   Isopentenyldiphosphate <=> DMAPP  (cytosol)

5. Dimethylallyl-diphosphate:isopentenyl-diphosphate (rxn01213), EC 2.5.1.1, 2.5.1.10, 2.5.1.29
   Isopentenyldiphosphate + DMAPP => PPi + Geranyldiphosphate  (cytosol)

6. Geranyl-diphosphate:isopentenyl-diphosphate geranyltrans-transferase (rxn01466), EC 2.5.1.1, 2.5.1.10, 2.5.1.29
   Isopentenyldiphosphate + Geranyldiphosphate => PPi + Farnesyldiphosphate  (cytosol)

7. trans,trans-Farnesyl-diphosphate:isopentenyl-diphosphate (rxn01486), EC 2.5.1.29
   Isopentenyldiphosphate + Farnesyldiphosphate => PPi + Geranylgeranyl diphosphate  (cytosol)

8. decaprenyl synthase (rxn10785), EC 2.5.1.91
   7 Isopentenyldiphosphate + Farnesyldiphosphate => 7 PPi + all trans Decaprenyl diphosphate  (cytosol)

9. di-trans,poly-cis-Decaprenyl-diphosphate:isopentenyl-diphosphate (rxn04308), EC 2.5.1.31
   7 Isopentenyldiphosphate + trans,trans,cis-Geranylgeranyl diphosphate => 7 PPi + Bactoprenyl diphosphate  (cytosol)

10. CTP: 2-C-Methyl-D-erythritol 4-phosphate cytidylyltransferase (rxn03907), EC 2.7.7.60
   CTP + 2-C-methyl-D-erythritol4-phosphate <=> PPi + 4--cytidine5-diphospho-2-C-methyl-D-erythritol  (cytosol)

11. ATP: 4-(Cytidine 5'-diphospho)-2-C-methyl-D-erythritol (rxn03908), EC 2.7.1.148
   ATP + 4--cytidine5-diphospho-2-C-methyl-D-erythritol <=> ADP + 2-phospho-4--cytidine5-diphospho-2-C-methyl-D-erythritol  (cytosol)

12. 2-Phospho-4-(cytidine 5'-diphospho)-2-C-methyl-D-erythritol (rxn03910), EC 4.6.1.12
   CMP + 2-C-methyl-D-erythritol2-4-cyclodiphosphate => 2-phospho-4--cytidine5-diphospho-2-C-methyl-D-erythritol  (cytosol)

13. 1-Deoxy-D-xylulose-5-phosphate isomeroreductase (rxn03958), EC 1.1.1.267
   NADP + 2-C-methyl-D-erythritol4-phosphate <=> NADPH + H+ + 1-deoxy-D-xylulose5-phosphate  (cytosol)

14. (E)-4-hydroxy-3-methylbut-2-en-1-yl-diphosphate:oxidized ferredoxinoxidoreductase (hydrating) (rxn14070), EC 1.17.7.1
   2-C-methyl-D-erythritol2-4-cyclodiphosphate + 2 Reducedferredoxin <=> H2O + 1-Hydroxy-2-methyl-2-butenyl 4-diphosphate + 2 Oxidizedferredoxin  (cytosol)

15. isopentenyl-diphosphate:NAD(P)+ oxidoreductase (rxn04113), EC 1.17.1.2
   NADPH + H+ + 1-Hydroxy-2-methyl-2-butenyl 4-diphosphate => H2O + NADP + Isopentenyldiphosphate  (cytosol)

16. 1-hydroxy-2-methyl-2-(E)-butenyl 4-diphosphate reductase (dmpp) (rxn08352), EC 1.17.1.2
   NADH + H+ + 1-Hydroxy-2-methyl-2-butenyl 4-diphosphate => H2O + NAD + DMAPP  (cytosol)